One subsystem of AGORA2 Lactobacillus zeae DSM 20178 KCTC 3804, a genome-scale metabolic model of Lactobacillus zeae DSM 20178 KCTC 3804, version 2.01: 12 reactions and 62 genes.
Reactions are grouped by the subsystem they have in other AGORA2 strains.

reaction | equation | compartment | EC | gene rule | PMID
D-Fructose 1-Phosphate D-Glyceraldehyde-3-Phosphate-Lyase | D-Fructose 1-phosphate ⇌ Dihydroxyacetone phosphate + D-Glyceraldehyde | cytoplasm | 4.1.2.13 | FD51_RS12780 or FD51_RS03950 or FD51_RS11775 | -
Rhamnulose-1-phosphate aldolase | L-Rhamnulose 1-phosphate ⇌ Dihydroxyacetone phosphate + (S)-lactaldehyde | cytoplasm | 4.1.2.19 | FD51_RS08465 or FD51_RS11440 | -
L-fucose isomerase | L-fucose ⇌ L-fuculose | cytoplasm | 5.3.1.25 | FD51_RS05655 | -
Hexokinase (D-Fructose:ATP) | ATP + D-Fructose → ADP + D-Fructose 6-phosphate + H+ | cytoplasm | 2.7.1.1, 2.7.1.4 | FD51_RS07245 | -
D-Fructose-6-phosphate D-erythrose-4-phosphate-lyase | D-Fructose 6-phosphate + phosphate → Acetyl phosphate + D-Erythrose 4-phosphate + H2O | cytoplasm | 4.1.2.22 | FD51_RS03980 or FD51_RS14480 | -
mannitol-1-phosphate 5-dehydrogenase | D-Mannitol 1-phosphate + NAD+ ⇌ D-Fructose 6-phosphate + H+ + NADH | cytoplasm | 1.1.1.17 | FD51_RS02975 | -
Mannose-6-Phosphate Isomerase | D-Mannose 6-phosphate ⇌ D-Fructose 6-phosphate | cytoplasm | 5.3.1.8 | FD51_RS07115 | -
sorbitol-6-phosphate dehydrogenase | NAD+ + D-Sorbitol 6-phosphate ⇌ D-Fructose 6-phosphate + H+ + NADH | cytoplasm | 1.1.1.140 | FD51_RS07410 or FD51_RS07165 | -
Alpha-galactosidase (EC 3.2.1.22) | H2O + mannotriose (beta-1,4) ⇌ D-Galactose + Melibiose | cytoplasm | 3.2.1.22 | FD51_RS15135 or FD51_RS15330 or FD51_RS04700 or FD51_RS15180 or FD51_RS14825 or FD51_RS14915 or FD51_RS15400 or FD51_RS13330 or FD51_RS14860 or FD51_RS14975 or FD51_RS15040 or FD51_RS15365 or FD51_RS14900 or FD51_RS15035 or FD51_RS15350 or FD51_RS15080 or FD51_RS09635 or FD51_RS15530 or FD51_RS14925 or FD51_RS15225 or FD51_RS14845 or FD51_RS15515 or FD51_RS15390 or FD51_RS14970 or FD51_RS15305 or FD51_RS15705 or FD51_RS14885 or FD51_RS15360 or FD51_RS15750 or FD51_RS15345 or FD51_RS15745 or FD51_RS14835 or FD51_RS15200 or FD51_RS15015 or FD51_RS14870 or FD51_RS15370 or FD51_RS15000 or FD51_RS14935 or FD51_RS15615 or FD51_RS15405 or FD51_RS15570 or FD51_RS15715 or FD51_RS15490 or FD51_RS15210 or FD51_RS15420 | -
Phosphomannomutase | D-Mannose 1-phosphate ⇌ D-Mannose 6-phosphate | cytoplasm | 5.4.2.8 | FD51_RS04315 | -
L-rhamnose isomerase | L-Rhamnose ⇌ L-Rhamnulose | cytoplasm | 5.3.1.14 | FD51_RS11435 | -
rhamnulokinase | ATP + L-Rhamnulose → ADP + H+ + L-Rhamnulose 1-phosphate | cytoplasm | 2.7.1.5 | FD51_RS05650 or FD51_RS11425 | -

Subsystem: Fructose and mannose metabolism